Pathway: Two-component system - Streptomyces cyaneogriseus
KEGG pathway scw02020
Organism: Streptomyces cyaneogriseus (Prokaryotes > Bacteria > Actinomycetota > Streptomyces)
Genes are placed on KEGG's reference pathway by orthology. The organism may not use every step.
Class: Environmental Information Processing > Signal transduction

Interactions and regulation (reference wiring, genes placed by orthology)
  Key: -> activation, -| inhibition, => induced expression, =| repressed expression, --- binding, -+- dissociation, ..> indirect effect, -/- lost interaction, ... state change.
  Orthophosphate is linked to TU94_18090 [senX3] (relation type not given)
  TU94_18090 [senX3] -> TU94_18095 [regX3] (phosphorylation)
  TU94_18095 [regX3] => TU94_17720 [pstS]; TU94_18090 [senX3]
  Potassium cation -> TU94_02380 [kdpD]
  TU94_02380 [kdpD] -> TU94_02385 [kdpE] (phosphorylation)
  TU94_02385 [kdpE] => TU94_02400 [kdpA]; TU94_02395 [kdpB]; TU94_02390 [kdpC]
  TU94_17300 [desK] -> TU94_01355 [desR]/TU94_17295 [desR] (phosphorylation)
  TU94_17810 [mprB]/TU94_18785 [mprB] -> TU94_17815 [mprA]/TU94_18780 [mprA] (phosphorylation)
  TU94_17815 [mprA]/TU94_18780 [mprA] => TU94_17820 [pepD]/TU94_16915 [pepD]/TU94_21380 [pepD]
  TU94_13115 [mtrB] -> TU94_13120 [mtrA] (phosphorylation)
  TU94_23655 [glnD] -> TU94_23650 [glnB]

Genes
  TU94_08920: alkaline phosphatase [K01113; EC 3.1.3.1]
  TU94_05185: alkaline phosphatase [K01113; EC 3.1.3.1]
  TU94_31045: alkaline phosphatase [K01113; EC 3.1.3.1]
  TU94_09895: alkaline phosphatase [K01113; EC 3.1.3.1]
  TU94_18090: histidine kinase [K07768; EC 2.7.13.3]
  TU94_18095: XRE family transcriptional regulator [K07776]
  TU94_17720: phosphate-binding protein [K02040]
  TU94_09305: transcriptional regulator [K07665]
  TU94_23750: RNA polymerase sigma70 [K02405]
  TU94_02380: histidine kinase [K07646; EC 2.7.13.3]
  TU94_02385: Fis family transcriptional regulator [K07667]
  TU94_02400: potassium-transporting ATPase subunit A [K01546]
  TU94_02395: potassium transporter KtrB [K01547; EC 7.2.2.6]
  TU94_02390: potassium-transporting ATPase subunit C [K01548]
  TU94_04475: tripartite tricarboxylate transporter TctA [K07793]
  TU94_04470: membrane protein [K07794]
  TU94_04465: C4-dicarboxylate ABC transporter substrate-binding protein [K07795]
  TU94_08200: cytochrome B561 [K02259; EC 1.17.99.9]
  TU94_17810: histidine kinase [K07653; EC 2.7.13.3]
  TU94_18785: histidine kinase [K07653; EC 2.7.13.3]
  TU94_17815: transcriptional regulator [K07669]
  TU94_18780: transcriptional regulator [K07669]
  TU94_17820: protease [K08372; EC 3.4.21.-]
  TU94_16915: protease [K08372; EC 3.4.21.-]
  TU94_21380: protease [K08372; EC 3.4.21.-]
  TU94_13115: histidine kinase [K07654; EC 2.7.13.3]
  TU94_13120: transcriptional regulator [K07670]
  TU94_09795: membrane protein [K18353]
  TU94_08750: citrate lyase subunit beta [K01644; EC 4.1.3.34]
  TU94_27465: citrate (pro-3S)-lyase [K01644; EC 4.1.3.34]
  TU94_12865: malate dehydrogenase [K00027; EC 1.1.1.38]
  TU94_21970: malate dehydrogenase [K00027; EC 1.1.1.38]
  TU94_27755: nitrate reductase [K00370; EC 1.7.5.1, 1.7.99.-]
  narY (TU94_27750): nitrate reductase [K00371; EC 1.7.5.1, 1.7.99.-]
  TU94_27740: nitrate reductase [K00374; EC 1.7.5.1, 1.7.99.-]
  TU94_27745: nitrate reductase [K00373]
  TU94_26450: histidine kinase [K07675; EC 2.7.13.3]
  TU94_17300: histidine kinase [K07778; EC 2.7.13.3]
  TU94_01355: LuxR family transcriptional regulator [K07693]
  TU94_17295: LuxR family transcriptional regulator [K07693]
  TU94_16190: LuxR family transcriptional regulator [K07695]
  TU94_23655: protein-PII uridylyltransferase [K00990; EC 2.7.7.59]
  TU94_23650: nitrogen regulatory protein P-II 1 [K04751]
  TU94_09565: glutamine synthetase [K01915; EC 6.3.1.2]
  TU94_09585: glutamine synthetase [K01915; EC 6.3.1.2]
  TU94_09685: glutamine synthetase [K01915; EC 6.3.1.2]
  TU94_04320: glutamine synthetase [K01915; EC 6.3.1.2]
  TU94_06725: glutamine synthetase [K01915; EC 6.3.1.2]
  TU94_13490: acetyl-CoA acetyltransferase [K00626; EC 2.3.1.9]
  TU94_18920: acetyl-CoA acetyltransferase [K00626; EC 2.3.1.9]
  TU94_28885: acetyl-CoA acetyltransferase [K00626; EC 2.3.1.9]
  TU94_22695: acetyl-CoA acetyltransferase [K00626; EC 2.3.1.9]
  TU94_22865: C4-dicarboxylate transporter [K11103]
  TU94_15250: Crp/Fnr family transcriptional regulator [K10914]
  TU94_02770: glutaminase [K01425; EC 3.5.1.2]
  TU94_16770: cytochrome BD ubiquinol oxidase subunit I [K00425; EC 7.1.1.7]
  TU94_16775: cytochrome C oxidase assembly protein [K00426; EC 7.1.1.7]
  TU94_22395: protein tyrosine phosphatase [K25307; EC 3.1.3.48]
  TU94_16705: protein tyrosine phosphatase [K25307; EC 3.1.3.48]
  TU94_07990: pectin esterase [K01051; EC 3.1.1.11]
  TU94_17770: pectate lyase [K01051; EC 3.1.1.11]
  TU94_08010: pectate lyase [K01051; EC 3.1.1.11]
  TU94_29260: endoglucanase [K01179; EC 3.2.1.4]
  TU94_26220: endoglucanase [K01179; EC 3.2.1.4]
  TU94_31425: glycosyl hydrolase family 5 [K01179; EC 3.2.1.4]
  TU94_04660: endoglucanase [K01179; EC 3.2.1.4]
  TU94_27800: cellulose 1 [K19668; EC 3.2.1.91]
